L-threonine biosynthesis in Paraburkholderia caffeinitolerans

Class: Amino-acid biosynthesis. Proteins placed by automatic annotation (unreviewed entries).

Sub-pathway: L-threonine from L-aspartate
Step 1 of 5: aspartate kinase (EC 2.7.2.4). Genes: LMG28688_02909 (A0A6J5FY72)
  L-aspartate + ATP = 4-phospho-L-aspartate + ADP [RHEA:23776]
Step 2 of 5: aspartate-semialdehyde dehydrogenase (EC 1.2.1.11). Genes: asd (LMG28688_01495, A0A6J5FPG4)
  L-aspartate 4-semialdehyde + phosphate + NADP(+) = 4-phospho-L-aspartate + NADPH + H(+) [RHEA:24284]
Step 4 of 5: homoserine kinase (EC 2.7.1.39). Genes: thrB_1 (LMG28688_01536, A0A6J5FQI1)
  L-homoserine + ATP = O-phospho-L-homoserine + ADP + H(+) [RHEA:13985]
Step 5 of 5: threonine synthase (EC 4.2.3.1). Genes: thrC (LMG28688_00893, A0A6J5FJ56)
  O-phospho-L-homoserine + H2O = L-threonine + phosphate [RHEA:10840]

Not placed at a step:
Other members. Genes: hom (LMG28688_00892, A0A6J5FFZ3)
